AMP biosynthesis via salvage pathway in Cobetia crustatorum

Class: Purine metabolism. Proteins placed by automatic annotation (unreviewed entries).

Sub-pathway: AMP from ADP
Step 1 of 1: adenylate kinase (EC 2.7.4.3). Genes: adk (FQP86_15285, A0A558HGF4)
  AMP + ATP = 2 ADP [RHEA:12973]

Sub-pathway: AMP from adenine
Step 1 of 1: adenine phosphoribosyltransferase (EC 2.4.2.7). Genes: apt (FQP86_08520, A0A558HNE6)
  AMP + diphosphate = 5-phospho-alpha-D-ribose 1-diphosphate + adenine [RHEA:16609]
